One subsystem of AGORA2 Butyrivibrio proteoclasticus B316, a genome-scale metabolic model of Butyrivibrio proteoclasticus B316, version 2.01: 26 reactions and 16 genes.

1. (R)-2,3-Dihydroxy-3-methylpentanoate:NADP+ oxidoreductase, EC 1.1.1.86
   (R)-2,3-Dihydroxy-3-methylpentanoate + Nicotinamide adenine dinucleotide phosphate <-> (R)-3-Hydroxy-3-methyl-2-oxopentanoate + proton + Nicotinamide adenine dinucleotide phosphate - reduced  (cytosol)
   Genes: BPR_RS08420

2. (S)-2-Aceto-2-hydroxybutanoate isomerase, EC 1.1.1.86, 5.4.99.3
   (S)-2-Aceto-2-hydroxybutanoate <-> (R)-3-Hydroxy-3-methyl-2-oxopentanoate  (cytosol)
   Genes: BPR_RS08420

3. 3-methylbutanoyl-CoA:enzyme N6-(dihydrolipoyl)lysine, EC 2.3.1.168
   dihydrolipoamide + Isovaleryl-CoA <-> S-(2-Methylbutanoyl)-dihydrolipoamide + Coenzyme A  (cytosol)
   Genes: BPR_RS18265

4. (S)-2-methylbutanoyl-CoA:enzyme N6-(dihydrolipoyl)lysine S-(2-methylbutanoyl)transferase, EC 2.3.1.168
   2-methylbutanoyl-CoA(4-) + dihydrolipoamide <-> S-(2-Methylbutanoyl)-dihydrolipoamide + Coenzyme A  (cytosol)
   Genes: BPR_RS18265

5. acyl-CoA dehydrogenase (Isobutiryl-CoA), EC 1.3.8.1
   2 isobutyryl-CoA(4-) + O2 -> 2 2-Methylprop-2-enoyl-CoA + 2 Water  (cytosol)
   Genes: BPR_RS12615

6. dihydroxy-acid dehydratase (2,3-dihydroxy-3-methylbutanoate), EC 4.2.1.9
   (R)-2,3-Dihydroxy-3-methylbutanoate -> 3-methyl-2-oxobutanoate + Water  (cytosol)
   Genes: BPR_RS06810

7. 3-methyl-2-oxobutanoate synthase, EC 2.3.3.13, 4.1.3.12
   3-Carboxy-3-hydroxy-4-methylpentanoate + Coenzyme A + proton <-> 3-methyl-2-oxobutanoate + Acetyl-CoA + Water  (cytosol)
   Genes: BPR_RS11405

8. Valine Transaminase, EC 2.6.1.42, 2.6.1.6
   2-Oxoglutarate + L-valine <-> 3-methyl-2-oxobutanoate + L-glutamate  (cytosol)
   Genes: BPR_RS08385

9. Isoleucine Transaminase, EC 2.6.1.42
   2-Oxoglutarate + L-isoleucine <-> 3-methyl-2-oxopentanoate + L-glutamate  (cytosol)
   Genes: BPR_RS08385

10. 2-oxoisovalerate dehydrogenase (acylating; 3-methyl-2-oxopentanoate), EC 1.2.1.25
   3-methyl-2-oxopentanoate + Coenzyme A + Nicotinamide adenine dinucleotide -> 2-methylbutanoyl-CoA(4-) + Carbon dioxide + Nicotinamide adenine dinucleotide - reduced  (cytosol)

11. (S)-2-methylbutanoyl-CoA:oxygen 2,3-oxidoreductase, EC 1.3.8.1
   2 2-methylbutanoyl-CoA(4-) + O2 -> 2 2-methylcrotonoyl-CoA(4-) + 2 Water  (cytosol)
   Genes: BPR_RS12615

12. Leucine Transaminase, EC 2.6.1.42, 2.6.1.6, 2.6.1.67
   2-Oxoglutarate + L-leucine <-> 4-methyl-2-oxopentanoate + L-glutamate  (cytosol)
   Genes: BPR_RS08385

13. Dihydroxy-acid dehydratase (2,3-dihydroxy-3-methylpentanoate), EC 4.2.1.9
   (R)-2,3-Dihydroxy-3-methylpentanoate -> 3-methyl-2-oxopentanoate + Water  (cytosol)
   Genes: BPR_RS06810

14. 2-methylpropanoyl-coa[c]:enzyme N6-(dihydrolipoyl)lysine, EC 2.3.1.168
   dihydrolipoamide + isobutyryl-CoA(4-) <-> S-(2-Methylpropanoyl)-dihydrolipoamide + Coenzyme A  (cytosol)
   Genes: BPR_RS18265

15. 3 hydroxyisobutyrate dehydrogenase, EC 1.1.1.31
   3-hydroxy-2-methylpropanoate + Nicotinamide adenine dinucleotide -> 2-methyl-3-oxopropanoate + proton + Nicotinamide adenine dinucleotide - reduced  (cytosol)
   Genes: BPR_RS12620

16. 3-isopropylmalate dehydrogenase (EC 1.1.1.85)
   3-Carboxy-2-hydroxy-4-methylpentanoate + Nicotinamide adenine dinucleotide <-> 3-Carboxy-4-methyl-2-oxopentanoate + proton + Nicotinamide adenine dinucleotide - reduced  (cytosol)
   Genes: BPR_RS06800

17. 3-isopropylmalate dehydratase, EC 4.2.1.33
   3-Carboxy-2-hydroxy-4-methylpentanoate <-> 2-Isopropylmaleate + Water  (cytosol)
   Genes: BPR_RS08405 or BPR_RS08410 or (BPR_RS08405 and BPR_RS08410)

18. 2-isopropylmalate hydratase, EC 4.2.1.33
   2-Isopropylmaleate + Water <-> 3-Carboxy-3-hydroxy-4-methylpentanoate  (cytosol)
   Genes: BPR_RS08405 or BPR_RS08410 or (BPR_RS08410 and BPR_RS08405)

19. ketol-acid reductoisomerase (2,3-dihydroxy-3-methylbutanoate), EC 1.1.1.86
   (R)-2,3-Dihydroxy-3-methylbutanoate + Nicotinamide adenine dinucleotide phosphate <-> (S)-2-Acetolactate + proton + Nicotinamide adenine dinucleotide phosphate - reduced  (cytosol)
   Genes: BPR_RS08420

20. 2-Acetolactate pyruvate-lyase (carboxylating), EC 2.2.1.6
   (S)-2-Acetolactate + Thiamine diphosphate <-> Hydroxy ethyl Thiamin diphosphate + Pyruvate  (cytosol)
   Genes: (BPR_RS08425 or BPR_RS05950) and (BPR_RS05945 or BPR_RS06815)

21. (S)-2-Aceto-2-hydroxybutanoate pyruvate-lyase (carboxylating), EC 2.2.1.6
   2-Oxobutanoate + Hydroxy ethyl Thiamin diphosphate <-> (S)-2-Aceto-2-hydroxybutanoate + Thiamine diphosphate  (cytosol)
   Genes: (BPR_RS08425 or BPR_RS05950) and (BPR_RS06815 or BPR_RS05945)

22. pyruvatethiamin diphosphate acetaldehydetransferase, EC 2.2.1.6
   proton + Pyruvate + Thiamine diphosphate -> Carbon dioxide + Hydroxy ethyl Thiamin diphosphate  (cytosol)
   Genes: (BPR_RS05945 or BPR_RS06815) and (BPR_RS05950 or BPR_RS08425)

23. (S)-2-Acetolactate isomerase, EC 5.4.99.3, 1.1.1.86
   (S)-2-Acetolactate <-> 2-Oxo-3-hydroxyisovalerate  (cytosol)
   Genes: BPR_RS08420

24. ketol-acid reductoisomerase (2,3-dihydroxy-3-methylbutanoate), EC 1.1.1.86
   (R)-2,3-Dihydroxy-3-methylbutanoate + Nicotinamide adenine dinucleotide phosphate <-> 2-Oxo-3-hydroxyisovalerate + proton + Nicotinamide adenine dinucleotide phosphate - reduced  (cytosol)
   Genes: BPR_RS08420

25. 2-Methylacetyl-CoA thiolase, EC 2.3.1.16
   2-methylacetoacetyl-CoA(4-) + Coenzyme A -> Acetyl-CoA + Propanoyl-CoA  (cytosol)
   Genes: BPR_RS12630 or BPR_RS12565

26. Methylmalonyl Coenzyme A Decarboxylase, EC 4.1.1.9
   proton + (S)-methylmalonyl-CoA(5-) -> Carbon dioxide + Propanoyl-CoA  (cytosol)

Genes: BPR_RS08420, BPR_RS18265, BPR_RS11405, BPR_RS08425, BPR_RS05950, BPR_RS06815, BPR_RS05945, BPR_RS12615, BPR_RS06810, BPR_RS12620, BPR_RS08385, BPR_RS06800, BPR_RS08405, BPR_RS08410, BPR_RS12630, BPR_RS12565

Subsystem: Valine, leucine, and isoleucine metabolism